Propanoate metabolism - Sodalis endosymbiont of Henestaris halophilus
KEGG pathway seny00640
Organism: Sodalis endosymbiont of Henestaris halophilus (Prokaryotes > Bacteria > Enterobacteria > Sodalis)
Derived from the reference map by orthology, which does not show that the pathway is active here.
Only part of this genome's gene assignments is listed here.
Class: Metabolism > Carbohydrate metabolism

[Reactions]
- Propanoyl phosphate <=> Propanoyl-CoA. Propanoyl-CoA + Orthophosphate <=> Propanoyl phosphate + CoA (R00921, EC 2.3.1.8). Catalysed by phosphate acetyltransferase: pta (HBA_0600).
- Enzyme N6-(dihydrolipoyl)lysine => Enzyme N6-(lipoyl)lysine. Enzyme N6-(dihydrolipoyl)lysine + NAD+ <=> Enzyme N6-(lipoyl)lysine + NADH + H+ (R07618, EC 1.8.1.4). Catalysed by dihydrolipoyl dehydrogenase: lpdA (HBA_0681).
- Propanoate <=> Propanoyl phosphate. ATP + Propanoate <=> ADP + Propanoyl phosphate (R01353, EC 2.7.2.1). Catalysed by acetate kinase: ackA (HBA_0599).
- Acetyl-CoA => Malonyl-CoA. ATP + Acetyl-CoA + HCO3- <=> ADP + Orthophosphate + Malonyl-CoA (R00742, EC 6.4.1.2). Catalysed by acetyl-CoA carboxylase, biotin carboxylase subunit: accC (HBA_0250); acetyl-CoA carboxylase carboxyl transferase subunit alpha: accA (HBA_0045); acetyl-CoA carboxylase carboxyl transferase subunit beta: accD (HBA_0612); acetyl-CoA carboxylase biotin carboxyl carrier protein: accB (HBA_0251).
- Succinate <=> Succinyl-CoA. ATP + Succinate + CoA <=> ADP + Orthophosphate + Succinyl-CoA (R00405, EC 6.2.1.5). Catalysed by succinyl-CoA synthetase alpha subunit: sucD (HBA_0894); succinyl-CoA synthetase beta subunit: sucC (HBA_0895).
